Pathway: Novobiocin biosynthesis - Mycolicibacterium thermoresistibile
KEGG pathway mthn00401
Organism: Mycolicibacterium thermoresistibile (Prokaryotes > Bacteria > Actinomycetota > Mycolicibacterium)
Genes are placed on KEGG's reference pathway by orthology. The organism may not use every step.
Class: Metabolism > Biosynthesis of other secondary metabolites

Reactions
- L-Tyrosine <=> 3-(4-Hydroxyphenyl)pyruvate. L-Tyrosine + 2-Oxoglutarate <=> 3-(4-Hydroxyphenyl)pyruvate + L-Glutamate (R00734, EC 2.6.1.9). Catalysed by histidinol-phosphate aminotransferase: hisC (4412656_02026), pat_1 (4412656_02146), pat_2 (4412656_04368).
- Prephenate => 3-(4-Hydroxyphenyl)pyruvate. Prephenate + NAD+ <=> 3-(4-Hydroxyphenyl)pyruvate + CO2 + NADH + H+ (R01728, EC 1.3.1.12). Catalysed by prephenate dehydrogenase: tyrC (4412656_04348).
